L-histidine degradation into L-glutamate in Streptomyces roseirectus

Class: Amino-acid degradation. Proteins placed by automatic annotation (unreviewed entries).

Sub-pathway: N-formimidoyl-L-glutamate from L-histidine
Step 1 of 3: histidine ammonia-lyase (EC 4.3.1.3). Genes: hutH (IAG44_14665, A0A7H0ISK0)
  L-histidine = trans-urocanate + NH4(+) [RHEA:21232]
Step 2 of 3: urocanate hydratase (EC 4.2.1.49). Genes: hutU (IAG44_24685, A0A7H0IHN3)
  4-imidazolone-5-propanoate = trans-urocanate + H2O [RHEA:13101]
Step 3 of 3: imidazolonepropionase (EC 3.5.2.7). Genes: hutI (IAG44_24700, A0A7H0IHN6)
  4-imidazolone-5-propanoate + H2O = N-formimidoyl-L-glutamate [RHEA:23660]
